A KEGG organism pathway
Organism: Algoriphagus sp. NBT04N3 (Prokaryotes > Bacteria > Bacteroidota > Algoriphagus)
The steps and any description are KEGG's general ones. This genome's genes are matched to them by orthology.

[Reaction sequence 1]
(1) L-Ornithine <=> L-Glutamate 5-semialdehyde. L-Ornithine + 2-Oxoglutarate <=> L-Glutamate 5-semialdehyde + L-Glutamate (R00667, EC 2.6.1.13). Catalysed by ornithine--oxo-acid transaminase: rocD (GYM62_13670).
(2) L-Glutamate 5-semialdehyde <=> (S)-1-Pyrroline-5-carboxylate. L-Glutamate 5-semialdehyde <=> (S)-1-Pyrroline-5-carboxylate + H2O (R03314). Non-enzymatic.
(3) (S)-1-Pyrroline-5-carboxylate <=> L-Proline. L-Proline + NAD+ <=> (S)-1-Pyrroline-5-carboxylate + NADH + H+ (R01248, EC 1.5.1.2). Catalysed by pyrroline-5-carboxylate reductase: proC (GYM62_07735). Alternatively: L-Proline + NADP+ <=> (S)-1-Pyrroline-5-carboxylate + NADPH + H+ (R01251, EC 1.5.1.2). Catalysed by pyrroline-5-carboxylate reductase: proC.
(4) L-Proline => (S)-1-Pyrroline-5-carboxylate. L-Proline + Quinone <=> (S)-1-Pyrroline-5-carboxylate + Hydroquinone (R01253, EC 1.5.5.2). Catalysed by proline dehydrogenase: GYM62_08430.

[Reaction sequence 2]
(1) L-Glutamate => L-Glutamyl 5-phosphate. ATP + L-Glutamate <=> ADP + L-Glutamyl 5-phosphate (R00239, EC 2.7.2.11). Catalysed by glutamate 5-kinase: proB (GYM62_01210).
(2) L-Glutamyl 5-phosphate => L-Glutamate 5-semialdehyde. L-Glutamate 5-semialdehyde + Orthophosphate + NADP+ <=> L-Glutamyl 5-phosphate + NADPH + H+ (R03313, EC 1.2.1.41). Catalysed by glutamate-5-semialdehyde dehydrogenase: GYM62_01205.
(3) L-Glutamate 5-semialdehyde <=> (S)-1-Pyrroline-5-carboxylate. L-Glutamate 5-semialdehyde <=> (S)-1-Pyrroline-5-carboxylate + H2O (R03314). Non-enzymatic.
(4) (S)-1-Pyrroline-5-carboxylate <=> L-Proline. Reaction R01251 (proC), as in step 3 of reaction sequence 1.

[Reaction sequence 3 (genes listed for only part of it)]
(1) Putrescine => N-Acetylputrescine. Reaction R01156. No gene is listed for this step.
(2) N-Acetylputrescine => N4-Acetylaminobutanal. N-Acetylputrescine + H2O + Oxygen <=> N4-Acetylaminobutanal + Ammonia + Hydrogen peroxide (R04025, EC 1.4.3.4). Catalysed by monoamine oxidase: GYM62_04690.
(3) N4-Acetylaminobutanal => 4-Acetamidobutanoate. N4-Acetylaminobutanal + NAD+ + H2O <=> 4-Acetamidobutanoate + NADH + H+ (R05050, EC 1.2.1.3). Catalysed by aldehyde dehydrogenase (NAD+): GYM62_16295.
(4) 4-Acetamidobutanoate => 4-Aminobutanoate. Reaction R01987. No gene is listed for this step.

[Further reactions]
  L-Arginine => Agmatine. L-Arginine <=> Agmatine + CO2 (R00566, EC 4.1.1.19). Catalysed by arginine decarboxylase: GYM62_07785.
  L-Glutamate 5-semialdehyde => L-Glutamate. L-Glutamate 5-semialdehyde + NADP+ + H2O <=> L-Glutamate + NADPH + H+ (R13148, EC 1.2.1.88). Catalysed by 1-pyrroline-5-carboxylate dehydrogenase: pruA (GYM62_00070).
  L-Arginine => L-Ornithine. L-Arginine + H2O <=> L-Ornithine + Urea (R00551, EC 3.5.3.1). Catalysed by arginase: rocF (GYM62_07790).
  4-Guanidinobutanamide => 4-Guanidinobutanoate. 4-Guanidinobutanamide + H2O <=> 4-Guanidinobutanoate + Ammonia (R03180, EC 3.5.1.4). Catalysed by amidase: GYM62_17600.
  Agmatine => N-Carbamoylputrescine. Agmatine + H2O <=> N-Carbamoylputrescine + Ammonia (R01416, EC 3.5.3.12). Catalysed by agmatine deiminase: GYM62_03000.
  N-Carbamoylputrescine => Putrescine. N-Carbamoylputrescine + H2O <=> Putrescine + CO2 + Ammonia (R01152, EC 3.5.1.53). Catalysed by N-carbamoylputrescine amidase: GYM62_02995.
  4-Aminobutyraldehyde => 4-Aminobutanoate. 4-Aminobutyraldehyde + NADP+ + H2O <=> 4-Aminobutanoate + NADPH + H+ (R01986, EC 1.2.1.3). Catalysed by aldehyde dehydrogenase (NAD+): GYM62_16295.
  4-Aminobutyraldehyde => 4-Aminobutanoate. 4-Aminobutyraldehyde + NAD+ + H2O <=> 4-Aminobutanoate + NADH + H+ (R02549, EC 1.2.1.3). Catalysed by aldehyde dehydrogenase (NAD+): GYM62_16295.
  Creatinine <=> Creatine. Creatinine + H2O <=> Creatine (R01884, EC 3.5.2.10). Catalysed by creatinine amidohydrolase: GYM62_01630, GYM62_05240.
  L-Glutamate 5-semialdehyde => L-Glutamate. L-Glutamate 5-semialdehyde + NAD+ + H2O <=> L-Glutamate + NADH + H+ (R00245, EC 1.2.1.88). Catalysed by 1-pyrroline-5-carboxylate dehydrogenase: pruA.
  (S)-1-Pyrroline-5-carboxylate => L-Glutamate. (S)-1-Pyrroline-5-carboxylate + NAD+ + 2 H2O <=> L-Glutamate + NADH + H+ (R00707, EC 1.2.1.88). Catalysed by 1-pyrroline-5-carboxylate dehydrogenase: pruA.
  L-1-Pyrroline-3-hydroxy-5-carboxylate => Hydroxyproline. Hydroxyproline + NAD+ <=> L-1-Pyrroline-3-hydroxy-5-carboxylate + NADH + H+ (R03291, EC 1.5.1.2). Catalysed by pyrroline-5-carboxylate reductase: proC.
  L-1-Pyrroline-3-hydroxy-5-carboxylate => Hydroxyproline. Hydroxyproline + NADP+ <=> L-1-Pyrroline-3-hydroxy-5-carboxylate + NADPH + H+ (R03293, EC 1.5.1.2). Catalysed by pyrroline-5-carboxylate reductase: proC.
  L-4-Hydroxyglutamate semialdehyde => L-erythro-4-Hydroxyglutamate. L-erythro-4-Hydroxyglutamate + NADH + H+ <=> L-4-Hydroxyglutamate semialdehyde + NAD+ + H2O (R05051, EC 1.2.1.88). Catalysed by 1-pyrroline-5-carboxylate dehydrogenase: pruA.
  L-erythro-4-Hydroxyglutamate => (4R)-4-Hydroxy-2-oxoglutarate. L-erythro-4-Hydroxyglutamate + 2-Oxoglutarate <=> (4R)-4-Hydroxy-2-oxoglutarate + L-Glutamate (R05052, EC 2.6.1.1). Catalysed by aspartate aminotransferase: GYM62_06365, GYM62_20675.
  L-1-Pyrroline-3-hydroxy-5-carboxylate => L-erythro-4-Hydroxyglutamate. L-1-Pyrroline-3-hydroxy-5-carboxylate + NAD+ + 2 H2O <=> L-erythro-4-Hydroxyglutamate + NADH + H+ (R04444, EC 1.2.1.88). Catalysed by 1-pyrroline-5-carboxylate dehydrogenase: pruA.
  L-1-Pyrroline-3-hydroxy-5-carboxylate => L-erythro-4-Hydroxyglutamate. L-1-Pyrroline-3-hydroxy-5-carboxylate + NADP+ + 2 H2O <=> L-erythro-4-Hydroxyglutamate + NADPH + H+ (R04445, EC 1.2.1.88). Catalysed by 1-pyrroline-5-carboxylate dehydrogenase: pruA.
  D-Proline => 1-Pyrroline-2-carboxylate. D-Proline + Oxygen <=> 1-Pyrroline-2-carboxylate + Hydrogen peroxide (R02894, EC 1.4.3.3). Catalysed by D-amino-acid oxidase: GYM62_12510.
  Peptide => L-Proline. Peptide + H2O <=> L-Proline + Peptide (R00135, EC 3.4.11.5). Catalysed by proline iminopeptidase: GYM62_12965.

This pathway is Arginine and proline metabolism - Algoriphagus sp. NBT04N3.
KEGG pathway algo00330
Class: Metabolism > Amino acid metabolism

[Modules complete in this genome]
  Proline biosynthesis, glutamate => proline (M00015)
  Proline degradation, proline => glutamate (M00970)
  Proline metabolism (M00972)
